Thiamine metabolism - Bradyrhizobium elkanii
KEGG pathway bel00730
Organism: Bradyrhizobium elkanii (Prokaryotes > Bacteria > Alphaproteobacteria > Bradyrhizobium)
Genes are placed on KEGG's reference pathway by orthology. The organism may not use every step.
Class: Metabolism > Metabolism of cofactors and vitamins

Thiamine biosynthesis, prokaryotes, AIR (+ DXP/glycine) => TMP/TPP (module M00895, partly present):
1) Sulfur-carrier protein => Adenylyl-[sulfur-carrier protein]. Reaction R07459. No gene is listed for this step.
2) Adenylyl-[sulfur-carrier protein] => Thiocarboxy-[sulfur-carrier protein]. Reaction R07461. No gene is listed for this step.
3) New starting compound: Glycine => Iminoglycine. Glycine + Oxygen <=> Iminoglycine + Hydrogen peroxide (R07463, EC 1.4.3.19). Catalysed by glycine oxidase: thiO (BE61_35520).
4) 1-Deoxy-D-xylulose 5-phosphate + Iminoglycine + Thiocarboxy-[sulfur-carrier protein] => 2-[(2R,5Z)-2-Carboxy-4-methylthiazol-5(2H)-ylidene]ethyl phosphate. 1-Deoxy-D-xylulose 5-phosphate + Iminoglycine + Thiocarboxy-[sulfur-carrier protein] <=> 2-[(2R,5Z)-2-Carboxy-4-methylthiazol-5(2H)-ylidene]ethyl phosphate + Sulfur-carrier protein + 2 H2O (R10247, EC 2.8.1.10). Catalysed by thiazole synthase: thiG (BE61_35500).
5) 2-[(2R,5Z)-2-Carboxy-4-methylthiazol-5(2H)-ylidene]ethyl phosphate => 2-(2-Carboxy-4-methylthiazol-5-yl)ethyl phosphate. Reaction R09977. No gene is listed for this step.
6) New starting compound: Aminoimidazole ribotide => 4-Amino-2-methyl-5-(phosphooxymethyl)pyrimidine. Aminoimidazole ribotide + S-Adenosyl-L-methionine <=> 4-Amino-2-methyl-5-(phosphooxymethyl)pyrimidine + 5'-Deoxyadenosine + L-Methionine + Formate + CO (R03472, EC 4.1.99.17). Catalysed by phosphomethylpyrimidine synthase: thiC (BE61_35480).
7) 4-Amino-2-methyl-5-(phosphooxymethyl)pyrimidine => 4-Amino-5-hydroxymethyl-2-methylpyrimidine diphosphate. ATP + 4-Amino-2-methyl-5-(phosphooxymethyl)pyrimidine <=> ADP + 4-Amino-5-hydroxymethyl-2-methylpyrimidine diphosphate (R04509, EC 2.7.4.7). Catalysed by hydroxymethylpyrimidine/phosphomethylpyrimidine kinase: BE61_41100.
8) 4-Amino-5-hydroxymethyl-2-methylpyrimidine diphosphate + 2-(2-Carboxy-4-methylthiazol-5-yl)ethyl phosphate => Thiamin monophosphate. 4-Amino-5-hydroxymethyl-2-methylpyrimidine diphosphate + 2-(2-Carboxy-4-methylthiazol-5-yl)ethyl phosphate <=> Thiamin monophosphate + Diphosphate + CO2 (R10712, EC 2.5.1.3). Catalysed by thiamine-phosphate pyrophosphorylase: thiE (BE61_35490), BE61_86430.
9) Thiamin monophosphate => Thiamin diphosphate. ATP + Thiamin monophosphate <=> ADP + Thiamin diphosphate (R00617, EC 2.7.4.16). Catalysed by thiamine-monophosphate kinase: BE61_50920.

Thiamine salvage pathway, HMP/HET => TMP (module M00899, partly present):
1) 5-(2-Hydroxyethyl)-4-methylthiazole => 4-Methyl-5-(2-phosphooxyethyl)thiazole. Reaction R04448. No gene is listed for this step.
2) New starting compound: 4-Amino-5-hydroxymethyl-2-methylpyrimidine => 4-Amino-2-methyl-5-(phosphooxymethyl)pyrimidine. ATP + 4-Amino-5-hydroxymethyl-2-methylpyrimidine <=> ADP + 4-Amino-2-methyl-5-(phosphooxymethyl)pyrimidine (R03471, EC 2.7.1.49). Catalysed by hydroxymethylpyrimidine/phosphomethylpyrimidine kinase: BE61_41100.
3) 4-Amino-2-methyl-5-(phosphooxymethyl)pyrimidine => 4-Amino-5-hydroxymethyl-2-methylpyrimidine diphosphate. Reaction R04509 (BE61_41100), as in step 7 of module M00895.
4) 4-Amino-5-hydroxymethyl-2-methylpyrimidine diphosphate + 4-Methyl-5-(2-phosphooxyethyl)thiazole => Thiamin monophosphate. 4-Amino-5-hydroxymethyl-2-methylpyrimidine diphosphate + 4-Methyl-5-(2-phosphooxyethyl)thiazole <=> Diphosphate + Thiamin monophosphate (R03223, EC 2.5.1.3). Catalysed by thiamine-phosphate pyrophosphorylase: thiE, BE61_86430.

Further reactions:
* Thiamin monophosphate => Thiamine. Thiamin monophosphate + H2O <=> Thiamine + Orthophosphate (R02135, EC 3.1.3.1). Catalysed by alkaline phosphatase: BE61_06400.
* Thiamin diphosphate => Thiamin triphosphate. Thiamin diphosphate + ADP <=> Thiamin triphosphate + AMP (R11319, EC 2.7.4.3). Catalysed by adenylate kinase: BE61_23090, adk (BE61_47240), BE61_87470.
* D-Glyceraldehyde 3-phosphate + Pyruvate => 1-Deoxy-D-xylulose 5-phosphate. Pyruvate + D-Glyceraldehyde 3-phosphate <=> 1-Deoxy-D-xylulose 5-phosphate + CO2 (R05636, EC 2.2.1.7). Catalysed by 1-deoxy-D-xylulose-5-phosphate synthase: dxs (BE61_74660).
* [Enzyme]-cysteine + L-Cysteine => [Enzyme]-S-sulfanylcysteine. [Enzyme]-cysteine + L-Cysteine <=> [Enzyme]-S-sulfanylcysteine + L-Alanine (R07460, EC 2.8.1.7). Catalysed by cysteine desulfurase: nifS (BE61_59460), nifS (BE61_80680).
